L-leucine degradation in Melanocharis versteri

Class: Amino-acid degradation. Proteins placed by automatic annotation (unreviewed entries).

Sub-pathway: (S)-3-hydroxy-3-methylglutaryl-CoA from 3-isovaleryl-CoA
Step 1 of 3: isovaleryl-CoA dehydrogenase (EC 1.3.8.4); short-chain acyl-CoA dehydrogenase (EC 1.3.8.1). Genes: Ivd (MELVER_R03542, A0A7K7ZY07)
  3-methylbutanoyl-CoA + oxidized [electron-transfer flavoprotein] + H(+) = 3-methylbut-2-enoyl-CoA + reduced [electron-transfer flavoprotein] [RHEA:12276]
  butanoyl-CoA + oxidized [electron-transfer flavoprotein] + H(+) = (2E)-butenoyl-CoA + reduced [electron-transfer flavoprotein] [RHEA:24004]
  hexanoyl-CoA + oxidized [electron-transfer flavoprotein] + H(+) = (2E)-hexenoyl-CoA + reduced [electron-transfer flavoprotein] [RHEA:43464]
  pentanoyl-CoA + oxidized [electron-transfer flavoprotein] + H(+) = (2E)-pentenoyl-CoA + reduced [electron-transfer flavoprotein] [RHEA:43456]
Step 2 of 3: methylcrotonoyl-CoA carboxylase (EC 6.4.1.4). Genes: Mccc2 (MELVER_R10936, A0A7K7ZJ80), MELVER_R13148 (A0A7K8A1M4)
  3-methylbut-2-enoyl-CoA + hydrogencarbonate + ATP = 3-methyl-(2E)-glutaconyl-CoA + ADP + phosphate + H(+) [RHEA:13589]
